Autophagy - other - Corvus cornix (hooded crow)
KEGG pathway ccw04136
Organism: Corvus cornix (hooded crow) (Eukaryotes > Animals > Birds > Passeriformes)
Genes are placed on KEGG's reference pathway by orthology. The organism may not use every step.
Class: Cellular Processes > Transport and catabolism

Interactions and regulation (reference wiring, genes placed by orthology)
  Key: -> activation, -| inhibition, => induced expression, =| repressed expression, --- binding, -+- dissociation, ..> indirect effect, -/- lost interaction, ... state change.
  RPTOR --- MTOR
  MTOR --- MLST8
  the complex of RPTOR + MTOR + MLST8 -| the complex of ULK2 + ATG13 (phosphorylation)
  the complex of RPTOR + MTOR + MLST8 -> IGBP1
  IGBP1 -> PPP2CB/PPP2CA
  PPP2CB/PPP2CA -| the complex of ULK2 + ATG13 (dephosphorylation)
  ULK2 -> ATG13
  PIK3C3 -> 1-Phosphatidyl-D-myo-inositol (phosphorylation)
  ATG10 -> ATG12
  ATG5 --- ATG12
  ATG16L1 --- the complex of ATG12 + ATG5
  the complex of ATG16L1 + ATG12 + ATG5 -> GABARAPL2/GABARAPL1 (indirect effect)
  the complex of ATG16L1 + ATG12 + ATG5 -> ATG3
  ATG3 -> GABARAPL2/GABARAPL1
  ATG4C/ATG4A/ATG4B -> GABARAPL2/GABARAPL1
  ATG4C/ATG4A/ATG4B -| the complex of GABARAPL2/GABARAPL1 + Phosphatidylethanolamine
  ATG7 -> ATG12; GABARAPL2/GABARAPL1

Genes
  RPTOR (104698217): LOW QUALITY PROTEIN: regulatory-associated protein of mTOR [K07204]
  MTOR (104693234): serine/threonine-protein kinase mTOR isoform X2 [K07203; EC 2.7.11.1]
  MLST8 (104684994): target of rapamycin complex subunit LST8 [K08266]
  ULK2 (104691021): serine/threonine-protein kinase ULK2 isoform X1 [K08269; EC 2.7.11.1]
  ATG13 (104698060): autophagy-related protein 13 isoform X1 [K08331]
  IGBP1 (104691342): LOW QUALITY PROTEIN: immunoglobulin-binding protein 1 [K17606]
  PPP2CB (104696831): serine/threonine-protein phosphatase 2A catalytic subunit beta isoform [K04382; EC 3.1.3.16]
  PPP2CA (104683725): serine/threonine-protein phosphatase 2A catalytic subunit alpha isoform [K04382; EC 3.1.3.16]
  ATG9A (104693954): autophagy-related protein 9A [K17907]
  ATG2B (104686351): autophagy-related protein 2 homolog B isoform X1 [K17906]
  WIPI2 (104684803): WD repeat domain phosphoinositide-interacting protein 2 isoform X1 [K17908]
  WIPI1 (104696028): WD repeat domain phosphoinositide-interacting protein 1 [K17908]
  BECN1 (104697768): beclin-1 isoform X1 [K08334]
  PIK3C3 (104694819): phosphatidylinositol 3-kinase catalytic subunit type 3 isoform X1 [K00914; EC 2.7.1.137]
  PIK3R4 (104689019): phosphoinositide 3-kinase regulatory subunit 4 isoform X1 [K08333; EC 2.7.11.1]
  ATG12 (104690495): ubiquitin-like protein ATG12 [K08336]
  ATG5 (104691757): autophagy protein 5 isoform X5 [K08339]
  ATG16L1 (104683676): autophagy-related protein 16-1 isoform X2 [K17890]
  ATG7 (104695749): ubiquitin-like modifier-activating enzyme ATG7 isoform X2 [K08337]
  ATG10 (104695824): ubiquitin-like-conjugating enzyme ATG10 [K17888]
  ATG3 (104687201): ubiquitin-like-conjugating enzyme ATG3 [K08343]
  GABARAPL2 (104691966): gamma-aminobutyric acid receptor-associated protein-like 2 [K08341]
  GABARAPL1 (104696137): gamma-aminobutyric acid receptor-associated protein-like 1 [K08341]
  ATG4C (104695141): cysteine protease ATG4C [K08342; EC 3.4.22.-]
  ATG4A (104694482): cysteine protease ATG4A isoform X2 [K08342; EC 3.4.22.-]
  ATG4B (104696748): cysteine protease ATG4B [K08342; EC 3.4.22.-]
